Organism: Helianthus annuus
Source: MapMan bin assignment (PLAZA 5.0)

Genes assigned to this bin (3):
- HanXRQChr04g0114991
- HanXRQChr13g0401291
- HanXRQChr13g0401281

MapMan bin: Cell wall organisation > cutin and suberin > export > wax lipid exporter (CER5)
Identifier: 21.9.4.2
Parent bin: Cell wall organisation > cutin and suberin > export
